Organism: Lolium perenne
Source: MapMan bin assignment (PLAZA 5.0)

VAMP7-group component (9):
V3.Lp_chr5_0G624, V3.Lp_chr6_0G19006, V3.Lp_chr4_0G25700, V3.Lp_chr3_0G21642, V3.Lp_chr4_0G3458, V3.Lp_chr7_0.1G8116, V3.Lp_chr7_0.1G4620, V3.Lp_chr7_0.1G1384, V3.Lp_chr2_0G10578

YKT6-group component (2):
V3.Lp_chr3_0G20324, V3.Lp_chr3_0G25420

SEC22-group component (2):
V3.Lp_chr3_0G6994, V3.Lp_chr4_0G4026

MapMan bin: Vesicle trafficking > post-Golgi trafficking > target membrane fusion > membrane fusion complexes > R-type SNARE longin components
Identifier: 22.3.5.1.5
Parent bin: Vesicle trafficking > post-Golgi trafficking > target membrane fusion > membrane fusion complexes
Child terms with annotated genes: Vesicle trafficking > post-Golgi trafficking > target membrane fusion > membrane fusion complexes > R-type SNARE longin components > VAMP7-group component (9); Vesicle trafficking > post-Golgi trafficking > target membrane fusion > membrane fusion complexes > R-type SNARE longin components > YKT6-group component (2); Vesicle trafficking > post-Golgi trafficking > target membrane fusion > membrane fusion complexes > R-type SNARE longin components > SEC22-group component (2)
